Organism: Rheinheimera tangshanensis. Proteins placed by automatic annotation (unreviewed entries).

Sub-pathway: ppGpp from GDP
Step 1 of 1: guanosine-3',5'-bis(diphosphate) 3'-diphosphatase (EC 3.1.7.2). Genes: spoT (FU839_03340, A0A5C8M1R3)
  guanosine 3',5'-bis(diphosphate) + H2O = GDP + diphosphate + H(+) [RHEA:14253]

Sub-pathway: ppGpp from GTP
Step 2 of 2: guanosine-5'-triphosphate,3'-diphosphate diphosphatase (EC 3.6.1.40). Genes: gppA (FU839_15050, A0A5C8LUL3)
  guanosine 3'-diphosphate 5'-triphosphate + H2O = guanosine 3',5'-bis(diphosphate) + phosphate + H(+) [RHEA:13073]

Pathway: ppGpp biosynthesis (purine metabolism) in Rheinheimera tangshanensis.
